# Pathways of neurodegeneration - multiple diseases - Manis javanica (Malayan pangolin) (part 2 of 2)
KEGG pathway mjv05022
Organism: Manis javanica (Malayan pangolin) (Eukaryotes > Animals > Mammals > Pholidota)
Derived from the reference map by orthology, which does not show that the pathway is active here.

## Genes
COXFA4L2 (108385815): NADH dehydrogenase (ubiquinone) 1 alpha subcomplex subunit 4 [K03948]
COXFA4 (108395703): NADH dehydrogenase (ubiquinone) 1 alpha subcomplex subunit 4 [K03948]
NDUFA5 (108384180): NADH dehydrogenase (ubiquinone) 1 alpha subcomplex subunit 5 [K03949]
NDUFA6 (108387112): NADH dehydrogenase (ubiquinone) 1 alpha subcomplex subunit 6 [K03950]
NDUFA7 (108387094): NADH dehydrogenase (ubiquinone) 1 alpha subcomplex subunit 7 [K03951]
NDUFA8 (108405195): NADH dehydrogenase (ubiquinone) 1 alpha subcomplex subunit 8 [K03952]
NDUFA9 (108400815): NADH dehydrogenase (ubiquinone) 1 alpha subcomplex subunit 9 [K03953]
NDUFA10 (108387580): NADH dehydrogenase (ubiquinone) 1 alpha subcomplex subunit 10 [K03954]
NDUFAB1 (108384650): NADH dehydrogenase (ubiquinone) 1 alpha/beta subcomplex 1, acyl-carrier protein [K03955]
NDUFA11 (108409225): NADH dehydrogenase (ubiquinone) 1 alpha subcomplex subunit 11 [K03956]
NDUFB1 (108395154): NADH dehydrogenase (ubiquinone) 1 beta subcomplex subunit 1 [K03957]
NDUFB2 (108387835): NADH dehydrogenase (ubiquinone) 1 beta subcomplex subunit 2 [K03958]
NDUFB3 (108404141): NADH dehydrogenase (ubiquinone) 1 beta subcomplex subunit 3 [K03959]
NDUFB4 (108387218): NADH dehydrogenase (ubiquinone) 1 beta subcomplex subunit 4 [K03960]
NDUFB5 (108386206): NADH dehydrogenase (ubiquinone) 1 beta subcomplex subunit 5 [K03961]
NDUFB6 (108400822): NADH dehydrogenase (ubiquinone) 1 beta subcomplex subunit 6 [K03962]
NDUFB7 (108393976): NADH dehydrogenase (ubiquinone) 1 beta subcomplex subunit 7 [K03963]
NDUFB8 (118968885): NADH dehydrogenase (ubiquinone) 1 beta subcomplex subunit 8 [K03964]
NDUFB9 (108392310): NADH dehydrogenase (ubiquinone) 1 beta subcomplex subunit 9 [K03965]
NDUFB10 (108389266): NADH dehydrogenase (ubiquinone) 1 beta subcomplex subunit 10 [K03966]
NDUFC1 (108398452): NADH dehydrogenase (ubiquinone) 1 subunit C1 [K03967]
NDUFC2 (108393411): NADH dehydrogenase (ubiquinone) 1 subunit C2 [K03968]
CHRM1 (108397051): muscarinic acetylcholine receptor M1 [K04129]
CHRM3 (108394983): muscarinic acetylcholine receptor M3 [K04131]
CHRM5 (108397399): muscarinic acetylcholine receptor M5 [K04133]
GPR37 (108386680): prosaposin receptor [K04243]
PPP3CA (108391436): protein phosphatase 3 catalytic subunit alpha isoform X1 [K04348; EC 3.1.3.16]
PPP3CC (108393196): serine/threonine-protein phosphatase 2B catalytic subunit gamma isoform isoform X1 [K04348; EC 3.1.3.16]
PPP3CB (108398753): serine/threonine-protein phosphatase 2B catalytic subunit beta isoform isoform X1 [K04348; EC 3.1.3.16]
BDNF (108401589): neurotrophic factor BDNF precursor form isoform X1 [K04355]
BRAF (108387830): serine/threonine-protein kinase B-raf isoform X1 [K04365; EC 2.7.11.1]
108394305: LOW QUALITY PROTEIN: serine/threonine-protein kinase B-raf-like [K04365; EC 2.7.11.1]
RAF1 (108394341): RAF proto-oncogene serine/threonine-protein kinase isoform X1 [K04366; EC 2.7.11.1]
MAP2K1 (108392139): dual specificity mitogen-activated protein kinase kinase 1 isoform X1 [K04368; EC 2.7.12.2]
MAP2K2 (108385046): dual specificity mitogen-activated protein kinase kinase 2 isoform X3 [K04369; EC 2.7.12.2]
MAPK3 (108398454): mitogen-activated protein kinase 3 [K04371; EC 2.7.11.24]
MAPK1 (108400663): mitogen-activated protein kinase 1 isoform X1 [K04371; EC 2.7.11.24]
ATF4 (108397369): cyclic AMP-dependent transcription factor ATF-4 [K04374]
MAPT (108398647): microtubule-associated protein tau isoform X1 [K04380]
AXIN2 (108392410): axin-2 isoform X1 [K04385]
FASLG (108401438): tumor necrosis factor ligand superfamily member 6 [K04389]
RAC1 (108407595): ras-related C3 botulinum toxin substrate 1 isoform X1 [K04392]
CASP7 (108384433): caspase-7 isoform X1 [K04397; EC 3.4.22.60]
108398898: caspase 8 [K04398; EC 3.4.22.61]
CASP9 (108407499): caspase-9 isoform X1 [K04399; EC 3.4.22.62]
MAP3K10 (108390480): mitogen-activated protein kinase kinase kinase 10 [K04418; EC 2.7.11.25]
MAP3K5 (108401094): mitogen-activated protein kinase kinase kinase 5 isoform X1 [K04426; EC 2.7.11.25]
MAP2K7 (108409616): dual specificity mitogen-activated protein kinase kinase 7 isoform X1 [K04431; EC 2.7.12.2]
MAP2K3 (108392844): dual specificity mitogen-activated protein kinase kinase 3 isoform X2 [K04432; EC 2.7.12.2]
MAP2K6 (108405137): dual specificity mitogen-activated protein kinase kinase 6 isoform X1 [K04433; EC 2.7.12.2]
MAPK8 (108384893): mitogen-activated protein kinase 8 isoform X1 [K04440; EC 2.7.11.24]
MAPK10 (108385635): mitogen-activated protein kinase 10 isoform X4 [K04440; EC 2.7.11.24]
MAPK9 (108396943): mitogen-activated protein kinase 9 isoform X1 [K04440; EC 2.7.11.24]
MAPK13 (108394635): mitogen-activated protein kinase 13 isoform X1 [K04441; EC 2.7.11.24]
MAPK14 (108394636): mitogen-activated protein kinase 14 isoform X1 [K04441; EC 2.7.11.24]
MAPK12 (108395598): mitogen-activated protein kinase 12 isoform X9 [K04441; EC 2.7.11.24]
MAPK11 (108395610): mitogen-activated protein kinase 11 isoform X1 [K04441; EC 2.7.11.24]
DDIT3 (108409974): DNA damage-inducible transcript 3 protein [K04452]
DDIT3 (140842979): DNA damage-inducible transcript 3 protein [K04452]
PSEN1 (108395378): presenilin-1 [K04505; EC 3.4.23.-]
CAMK2A (108385398): calcium/calmodulin-dependent protein kinase type II subunit alpha isoform X1 [K04515; EC 2.7.11.17]
CAMK2B (108394027): calcium/calmodulin-dependent protein kinase type II subunit beta isoform X1 [K04515; EC 2.7.11.17]
CAMK2G (108398760): calcium/calmodulin-dependent protein kinase type II subunit gamma isoform X1 [K04515; EC 2.7.11.17]
CAMK2D (108400883): calcium/calmodulin-dependent protein kinase type II subunit delta isoform X1 [K04515; EC 2.7.11.17]
IL1B (108393034): interleukin-1 beta [K04519]
APP (108391271): amyloid-beta precursor protein isoform X1 [K04520]
PSEN2 (108396215): presenilin-2 isoform X1 [K04522; EC 3.4.23.-]
SNCA (108385624): alpha-synuclein [K04528]
HTT (108395692): huntingtin [K04533]
UBE2L3 (108384630): ubiquitin-conjugating enzyme E2 L3 isoform X1 [K04552; EC 2.3.2.23]
UBE2J2 (108409059): ubiquitin-conjugating enzyme E2 J2 isoform X2 [K04554; EC 2.3.2.23]
UBE2G2 (108401575): ubiquitin-conjugating enzyme E2 G2 isoform X1 [K04555; EC 2.3.2.23]
SEPTIN5 (108406878): septin-5 isoform X1 [K04557]
SNCAIP (108399250): synphilin-1 [K04558]
HIP1 (108393602): huntingtin-interacting protein 1 isoform X1 [K04559]
STX1A (108398489): syntaxin-1A isoform X1 [K04560]
SOD1 (108398581): superoxide dismutase [Cu-Zn] [K04565; EC 1.15.1.1]
CCS (108401339): copper chaperone for superoxide dismutase [K04569]
BCL2L1 (108393091): bcl-2-like protein 1 isoform X1 [K04570]
NEFL (108405367): neurofilament light polypeptide [K04572]
NEFM (108405369): neurofilament medium polypeptide (neurofilament 3) [K04573]
NEFH (108402484): neurofilament heavy polypeptide [K04574]
ALS2 (108394290): alsin isoform X1 [K04575]
GRM1 (108401022): metabotropic glutamate receptor 1 isoform X1 [K04603]
GRM5 (108386876): metabotropic glutamate receptor 5 isoform X1 [K04604]
108397041: guanine nucleotide-binding protein G(q) subunit alpha [K04634]
IFT57 (108404547): intraflagellar transport protein 57 [K04638]
HAP1 (108399568): huntingtin-associated protein 1 isoform X4 [K04647]
DCTN1 (108402273): dynactin subunit 1 isoform X2 [K04648]
BID (108385599): BH3-interacting domain death agonist isoform X1 [K04726]
RELA (108397005): transcription factor p65 isoform X1 [K04735]
CHRNA7 (108409828): neuronal acetylcholine receptor subunit alpha-7 [K04809]
CACNA1B (108404638): voltage-dependent N-type calcium channel subunit alpha-1B isoform X1 [K04849]
CACNA1C (108387253): voltage-dependent L-type calcium channel subunit alpha-1C isoform X1 [K04850]
CACNA1D (108402355): voltage-dependent L-type calcium channel subunit alpha-1D isoform X1 [K04851]
CACNA1F (108404213): voltage-dependent L-type calcium channel subunit alpha-1F isoform X1 [K04853]
CACNA1S (108396001): voltage-dependent L-type calcium channel subunit alpha-1S isoform X1 [K04857]
ITPR1 (108395952): inositol 1,4,5-trisphosphate-gated calcium channel ITPR1 [K04958]
ITPR2 (108403293): inositol 1,4,5-trisphosphate-gated calcium channel ITPR2 isoform X1 [K04959]
ITPR3 (108402938): inositol 1,4,5-trisphosphate-gated calcium channel ITPR3 isoform X2 [K04960]
RYR1 (108399498): ryanodine receptor 1 isoform X1 [K04961]
RYR2 (108401977): ryanodine receptor 2 isoform X1 [K04962]
RYR3 (108400973): ryanodine receptor 3 isoform X1 [K04963]
TRPC3 (108400101): transient receptor potential cation channel subfamily C member 3 [K04966]
SLC6A3 (108400617): LOW QUALITY PROTEIN: sodium-dependent dopamine transporter [K05036]
GRIA1 (108394575): glutamate receptor 1 isoform X1 [K05197]
GRIA2 (108409350): glutamate receptor 2 isoform X1 [K05198]
GRIA3 (108390600): glutamate receptor 3 isoform X1 [K05199]
GRIA4 (108398149): glutamate receptor 4 isoform X1 [K05200]
GRIN1 (108388298): glutamate receptor ionotropic, NMDA 1 isoform X1 [K05208]
GRIN2A (108405840): glutamate receptor ionotropic, NMDA 2A [K05209]
GRIN2B (108406616): glutamate receptor ionotropic, NMDA 2B [K05210]
GRIN2C (108385884): glutamate receptor ionotropic, NMDA 2C isoform X1 [K05211]
GRIN2D (108386781): glutamate receptor ionotropic, NMDA 2D [K05212]
IL6 (108398622): interleukin-6 [K05405]
TBK1 (108399262): serine/threonine-protein kinase TBK1 [K05410; EC 2.7.11.10]
CSF1 (108400987): macrophage colony-stimulating factor 1 [K05453]
UCHL1 (108391552): ubiquitin carboxyl-terminal hydrolase isozyme L1 [K05611; EC 3.4.19.12]
PRNP (108399245): major prion protein [K05634]
PARK7 (108391155): Parkinson disease protein 7 [K05687; EC 3.5.1.124]
PINK1 (108398638): serine/threonine-protein kinase PINK1, mitochondrial [K05688; EC 2.7.11.1]
ATP2A1 (108385494): sarcoplasmic/endoplasmic reticulum calcium ATPase 1 isoform X1 [K05853; EC 7.2.2.10]
ATP2A2 (108400537): sarcoplasmic/endoplasmic reticulum calcium ATPase 2 [K05853; EC 7.2.2.10]
ATP2A3 (108404162): sarcoplasmic/endoplasmic reticulum calcium ATPase 3 isoform X1 [K05853; EC 7.2.2.10]
PLCB1 (108394257): 1-phosphatidylinositol 4,5-bisphosphate phosphodiesterase beta-1 isoform X5 [K05858; EC 3.1.4.11]
PLCB4 (108394259): 1-phosphatidylinositol 4,5-bisphosphate phosphodiesterase beta-4 isoform X1 [K05858; EC 3.1.4.11]
PLCB2 (108401653): 1-phosphatidylinositol 4,5-bisphosphate phosphodiesterase beta-2 isoform X1 [K05858; EC 3.1.4.11]
PLCB3 (108407569): 1-phosphatidylinositol 4,5-bisphosphate phosphodiesterase beta-3 [K05858; EC 3.1.4.11]
VDAC1 (108410239): non-selective voltage-gated ion channel VDAC1 [K05862]
SLC25A5 (108386810): ADP/ATP translocase 2 [K05863]
SLC25A6 (108389683): ADP/ATP translocase 3 [K05863]
SLC25A31 (108396047): ADP/ATP translocase 4 [K05863]
SLC25A4 (108410160): ADP/ATP translocase 1 [K05863]
PPID (108396018): peptidyl-prolyl cis-trans isomerase D [K05864; EC 5.2.1.8]
MFN2 (108385721): mitofusin-2 [K06030; EC 3.6.5.-]
PPP3R2 (108386668): LOW QUALITY PROTEIN: calcineurin subunit B type 2 [K06268]
PPP3R1 (108393727): calcineurin subunit B type 1 [K06268]
ADRM1 (108399159): 26S proteasome regulatory subunit N13 [K06691]
PSMD9 (108390395): 26S proteasome regulatory subunit N4 [K06693]
MTOR (108390746): serine/threonine-protein kinase mTOR isoform X1 [K07203; EC 2.7.11.1]
108383375: tubulin alpha-1B chain [K07374]
108383873: LOW QUALITY PROTEIN: tubulin alpha chain-like 3 [K07374]
108389250: tubulin alpha-3 chain [K07374]
TUBA4B (108392479): LOW QUALITY PROTEIN: putative tubulin-like protein alpha-4B [K07374]
108393012: tubulin alpha-1C chain [K07374]
108393018: tubulin alpha-1A chain isoform X1 [K07374]
TUBA4A (108395345): tubulin alpha-4A chain isoform X1 [K07374]
TUBA8 (108396850): tubulin alpha-8 chain isoform X2 [K07374]
TUBAL3 (140845628): LOW QUALITY PROTEIN: tubulin alpha chain-like 3 [K07374]
140846613: tubulin alpha [K07374]
140848090: tubulin alpha [K07374]
TUBB2A (108386956): tubulin beta-2A chain [K07375]
TUBB4B (108389038): tubulin beta-4B chain [K07375]
TUBB6 (108394512): tubulin beta-6 chain [K07375]
TUBB3 (108398332): tubulin beta-3 chain [K07375]
TUBB1 (108406181): tubulin beta-1 chain [K07375]
TUBB4A (108406203): tubulin beta-4A chain [K07375]
TUBB (108409077): tubulin beta chain [K07375]
118973962: tubulin beta chain [K07375]
140846692: tubulin beta [K07375]
140846824: tubulin beta [K07375]
PRPH (108393014): peripherin [K07607]
KRAS (108395842): GTPase KRas isoform X1 [K07827]
NRAS (108398047): GTPase NRas [K07828]
RAB1A (108405250): ras-related protein Rab-1A isoform X1 [K07874]
RAB5A (108409860): ras-related protein Rab-5A [K07887]
RAB8A (108384584): ras-related protein Rab-8A isoform X1 [K07901]
RAB39B (108403105): ras-related protein Rab-39B [K07925]
NOX1 (108396166): LOW QUALITY PROTEIN: NADPH oxidase 1 [K08008]
ULK2 (108405345): serine/threonine-protein kinase ULK2 isoform X1 [K08269; EC 2.7.11.1]
ATG13 (108403300): autophagy-related protein 13 isoform X1 [K08331]
PIK3R4 (108406674): phosphoinositide 3-kinase regulatory subunit 4 isoform X1 [K08333; EC 2.7.11.1]
BECN1 (108386073): beclin-1 [K08334]
BECN2 (108395028): LOW QUALITY PROTEIN: beclin-2-like [K08334]
HTRA2 (108402276): serine protease HTRA2, mitochondrial [K08669; EC 3.4.21.108]
HSD17B10 (108393376): 3-hydroxyacyl-CoA dehydrogenase type-2 [K08683; EC 1.1.1.35, 1.1.1.178]
108393483: cytochrome c-like [K08738]
CYCS (108396077): cytochrome c [K08738]
UBB (108384536): polyubiquitin-B [K08770]
UBC (108391484): polyubiquitin-C [K08770]
LRRK2 (108393528): leucine-rich repeat serine/threonine-protein kinase 2 [K08844; EC 2.7.11.1]
ARAF (108398550): serine/threonine-protein kinase A-Raf isoform X2 [K08845; EC 2.7.11.1]
ERN1 (108400975): serine/threonine-protein kinase/endoribonuclease IRE1 isoform X1 [K08852; EC 2.7.11.1, 3.1.26.-]
EIF2AK3 (108410297): eukaryotic translation initiation factor 2-alpha kinase 3 isoform X1 [K08860; EC 2.7.11.1]
CSNK1A1 (108394798): casein kinase I isoform X1 [K08957; EC 2.7.11.1]
108398542: LOW QUALITY PROTEIN: casein kinase I-like [K08957; EC 2.7.11.1]
CSNK1E (108399336): casein kinase I isoform X1 [K08960; EC 2.7.11.1]
XBP1 (108408450): LOW QUALITY PROTEIN: X-box-binding protein 1 [K09027]
ATF6 (108406222): cyclic AMP-dependent transcription factor ATF-6 alpha [K09054]
TRAP1 (108406384): heat shock protein 75 kDa, mitochondrial [K09488]
HSPA5 (108398314): endoplasmic reticulum chaperone BiP [K09490; EC 5.6.1.10]
PPIF (108393494): peptidyl-prolyl cis-trans isomerase F, mitochondrial isoform X1 [K09565; EC 5.2.1.8]
KIF5C (108399066): kinesin heavy chain [K10396; EC 5.6.1.3]
KIF5B (108409940): kinesin-1 heavy chain [K10396; EC 5.6.1.3]
KIF5A (108409980): kinesin heavy chain isoform X3 [K10396; EC 5.6.1.3]
KLC3 (108391019): kinesin light chain [K10407]
KLC2 (108394846): kinesin light chain [K10407]
KLC4 (108395049): kinesin light chain [K10407]
KLC1 (108401069): kinesin light chain [K10407]
108387708: dynein axonemal heavy chain [K10408]
DNAH17 (108388992): dynein axonemal heavy chain [K10408]
DNAH6 (108392311): dynein axonemal heavy chain [K10408]
DNAH10 (108395174): dynein axonemal heavy chain [K10408]
DNAH7 (108397071): dynein axonemal heavy chain [K10408]
DNAH12 (108397385): dynein axonemal heavy chain [K10408]
DNAH5 (108402703): dynein axonemal heavy chain [K10408]
DNAH11 (108403012): dynein axonemal heavy chain [K10408]
DNAH2 (108404274): dynein axonemal heavy chain [K10408]
DNAH3 (108404413): dynein axonemal heavy chain [K10408]
DNAH1 (108404419): dynein axonemal heavy chain [K10408]
DNAH8 (108407704): dynein axonemal heavy chain [K10408]
DNAI1 (108395469): dynein axonemal intermediate chain 1 [K10409]
DNALI1 (108395910): dynein axonemal light intermediate chain 1 [K10410]
DNAL1 (108397202): dynein axonemal light chain 1 [K10411]
DNAL4 (108399342): dynein axonemal light chain 4 [K10412]
DCTN2 (108409976): dynactin subunit 2 isoform X2 [K10424]
DCTN3 (108395533): dynactin subunit 3 [K10425]
DCTN4 (108407860): dynactin subunit 4 isoform X1 [K10426]
DCTN5 (108383430): dynactin subunit 5 [K10427]
DCTN6 (108394243): dynactin 6 [K10428]
108401188: dynactin subunit 6 [K10428]
MAP1LC3A (108391259): microtubule-associated protein 1 light chain 3 alpha [K10435]
MAP1LC3C (108395024): microtubule-associated protein 1 light chain 3 gamma [K10435]
MAP1LC3B (108400195): microtubule-associated protein 1 light chain 3 beta [K10435]
UBE2G1 (108393871): ubiquitin-conjugating enzyme E2 G1 [K10575; EC 2.3.2.23]
UBE2J1 (108400359): ubiquitin-conjugating enzyme E2 J1 [K10578; EC 2.3.2.23]
UBA7 (108402847): LOW QUALITY PROTEIN: ubiquitin-like modifier-activating enzyme 7 [K10698; EC 6.2.1.45]
VAPB (108408160): vesicle-associated membrane protein-associated protein B/C [K10707]
SEM1 (108407376): 26 proteasome complex subunit DSS1 [K10881]
DNAI2 (108386200): dynein axonemal intermediate chain 2 [K11143]
NDUFB11 (108398833): NADH dehydrogenase (ubiquinone) 1 beta subcomplex subunit 11 [K11351]
NDUFA12 (108393582): NADH dehydrogenase (ubiquinone) 1 alpha subcomplex subunit 12 [K11352]
NDUFA13 (108395100): NADH dehydrogenase (ubiquinone) 1 alpha subcomplex subunit 13 [K11353]
TOMM40 (108403919): mitochondrial import receptor subunit TOM40 homolog isoform X1 [K11518]
TOMM40L (108408260): mitochondrial import receptor subunit TOM40B [K11518]
DERL1 (108390493): Derlin-1 [K11519]
CDK5R1 (108394708): cyclin-dependent kinase 5 activator 1 [K11716]
DLG4 (108401218): disks large homolog 4 isoform X2 [K11828]
ATXN3 (108395152): ataxin-3 [K11863; EC 3.4.22.-]
PTGS2 (108406216): prostaglandin G/H synthase 2 [K11987; EC 1.14.99.1]
CHMP2B (108402887): charged multivesicular body protein 2b [K12192]
TANK (108399180): TRAF family member-associated NF-kappa-B activator isoform X1 [K12650]
FUS (108400694): RNA-binding protein FUS [K13098]
NOS1 (108397443): nitric oxide synthase 1 isoform X1 [K13240; EC 1.14.13.39]
NOS2 (108397044): nitric oxide synthase, inducible isoform X3 [K13241; EC 1.14.13.39]
VCP (108404407): transitional endoplasmic reticulum ATPase [K13525]
BAK1 (108402940): bcl-2 homologous antagonist/killer [K14021]
SQSTM1 (108401193): sequestosome-1 isoform X1 [K14381]
VDAC2 (108393309): non-selective voltage-gated ion channel VDAC2 [K15040]
VDAC3 (108399800): non-selective voltage-gated ion channel VDAC3 isoform X1 [K15041]
118968497: voltage-dependent anion-selective channel protein 3-like [K15041]
PDYN (108410048): proenkephalin-B [K15840]
ACTR1B (108401075): beta-centractin isoform X1 [K16575]
ACTR1A (108407713): alpha-centractin isoform X1 [K16575]
ACTR10 (108407932): actin-related protein 10 isoform X3 [K16576]
RB1CC1 (108394198): RB1-inducible coiled-coil protein 1 isoform X1 [K17589]
ZFYVE1 (108407312): zinc finger FYVE domain-containing protein 1 isoform X3 [K17603]
ATG14 (108394221): beclin 1-associated autophagy-related key regulator isoform X1 [K17889]
ATG2A (108396396): autophagy-related protein 2 homolog A isoform X1 [K17906]
ATG2B (108398691): autophagy-related protein 2 homolog B [K17906]
WIPI1 (108392402): WD repeat domain phosphoinositide-interacting protein 1 [K17908]
WIPI2 (108408316): WD repeat domain phosphoinositide-interacting protein 2 isoform X3 [K17908]
AMBRA1 (108406809): activating molecule in BECN1-regulated autophagy protein 1 isoform X1 [K17985]
SPG11 (108383495): spatacsin [K19026]
PRKCB (108385666): protein kinase C beta type isoform X1 [K19662; EC 2.7.11.13]
PRKCG (108395733): protein kinase C gamma type [K19663; EC 2.7.11.13]
AGER (108393802): advanced glycosylation end product-specific receptor isoform X1 [K19722]
ATG101 (108398273): autophagy-related protein 101 [K19730]
OPTN (108395807): optineurin isoform X4 [K19946]
SIGMAR1 (108395541): sigma non-opioid intracellular receptor [K20719]
MCU (108394930): calcium uniporter protein, mitochondrial isoform X1 [K20858]
NRBF2 (108404942): nuclear receptor-binding factor 2 isoform X2 [K21246]
118969212: nuclear receptor-binding factor 2-like [K21246]
MFN1 (108407378): mitofusin-1 [K21356; EC 3.6.5.-]
ULK1 (108399379): serine/threonine-protein kinase ULK1 isoform X1 [K21357; EC 2.7.11.1]
CYBB (108404285): cytochrome b-245 heavy chain isoform X1 [K21421; EC 1.-.-.-]
NOX4 (108390599): NADPH oxidase 4 isoform X1 [K21423; EC 1.6.3.-]
FIG4 (108388110): phosphatidylinositol 3,5-bisphosphate 5-phosphatase [K22913; EC 3.1.3.-]
TARDBP (108395495): TAR DNA-binding protein 43 [K23600]
C9orf72 (108399093): guanine nucleotide exchange factor C9orf72 homolog [K23609]
WDR41 (108394633): WD repeat-containing protein 41 isoform X1 [K23610]
SMCR8 (108395478): guanine nucleotide exchange protein SMCR8 [K23611]
118972607: guanine nucleotide exchange protein SMCR8-like isoform X1 [K23611]
ATXN1 (108392328): ataxin-1 [K23616]
ATXN1L (108394514): ataxin-1-like [K23616]
ATXN2L (108385499): ataxin-2 [K23625]
ATXN2 (108400542): ataxin-2 [K23625]
SPTBN2 (108401331): spectrin beta, non-erythrocytic 2 [K23932]
